Carotenoid biosynthesis - Fluviicola taffensis
KEGG pathway fte00906
Organism: Fluviicola taffensis (Prokaryotes > Bacteria > Bacteroidota > Fluviicola)
Genes are placed on KEGG's reference pathway by orthology. The organism may not use every step.
Class: Metabolism > Metabolism of terpenoids and polyketides

[Lycopene biosynthesis, geranylgeranyl-PP => lycopene (module M00097, complete in this genome)]
(1) Geranylgeranyl diphosphate => Prephytoene diphosphate. 2 Geranylgeranyl diphosphate <=> Diphosphate + Prephytoene diphosphate (R02065, EC 2.5.1.32). Catalysed by 15-cis-phytoene synthase: Fluta_0935.
(2) Prephytoene diphosphate => 15-cis-Phytoene. Prephytoene diphosphate <=> Diphosphate + 15-cis-Phytoene (R04218, EC 2.5.1.32). Catalysed by 15-cis-phytoene synthase: Fluta_0935.
(3) 15-cis-Phytoene => 15,9'-dicis-Phytofluene. Reaction R09653. No gene is listed for this step.
(4) 15,9'-dicis-Phytofluene => 9,15,9'-tricis-zeta-Carotene. Reaction R09654. No gene is listed for this step.
(5) 9,15,9'-tricis-zeta-Carotene => 9,9'-dicis-zeta-Carotene. Reaction R09655. No gene is listed for this step.
(6) 9,9'-dicis-zeta-Carotene => 7,9,9'-tricis-Neurosporene. Reaction R09656. No gene is listed for this step.
(7) 7,9,9'-tricis-Neurosporene => 7,9,7',9'-tetracis-Lycopene. Reaction R09658. No gene is listed for this step.
(8) 7,9,7',9'-tetracis-Lycopene => Lycopene. Reaction R07512. No gene is listed for this step.
(9) From the product of step 2: 15-cis-Phytoene => all-trans-Phytofluene. 15-cis-Phytoene + Acceptor <=> all-trans-Phytofluene + Reduced acceptor (R09692, EC 1.3.99.28, 1.3.99.29, 1.3.99.31). Catalysed by phytoene desaturase: Fluta_0934.
(10) all-trans-Phytofluene => all-trans-zeta-Carotene. all-trans-Phytofluene + Acceptor <=> all-trans-zeta-Carotene + Reduced acceptor (R04787, EC 1.3.99.28, 1.3.99.29, 1.3.99.31). Catalysed by phytoene desaturase: Fluta_0934.
(11) all-trans-zeta-Carotene => all-trans-Neurosporene. all-trans-zeta-Carotene + Reduced acceptor + Oxygen <=> all-trans-Neurosporene + 2 H2O + Acceptor (R04798, EC 1.3.99.26, 1.3.99.28, 1.3.99.31). Catalysed by phytoene desaturase: Fluta_0934.
(12) all-trans-Neurosporene => Lycopene. all-trans-Neurosporene + Reduced acceptor + Oxygen <=> Lycopene + Acceptor + 2 H2O (R04800, EC 1.3.99.26, 1.3.99.31). Catalysed by phytoene desaturase: Fluta_0934.

[Zeaxanthin biosynthesis, lycopene => beta-carotene => zeaxanthin (module M01045, partly present)]
(1) Lycopene => gamma-Carotene. Reaction R05341. No gene is listed for this step.
(2) gamma-Carotene => beta-Carotene. Reaction R03824. No gene is listed for this step.
(3) beta-Carotene => beta-Cryptoxanthin. beta-Carotene + 2 Reduced ferredoxin + H+ + Oxygen <=> beta-Cryptoxanthin + 2 Oxidized ferredoxin + H2O (R07558, EC 1.14.15.24). Catalysed by beta-carotene 3-hydroxylase: Fluta_0905.
(4) beta-Cryptoxanthin => Zeaxanthin. beta-Cryptoxanthin + 2 Reduced ferredoxin + H+ + Oxygen <=> Zeaxanthin + 2 Oxidized ferredoxin + H2O (R07559, EC 1.14.15.24). Catalysed by beta-carotene 3-hydroxylase: Fluta_0905.

[Further reactions]
* 4,4'-Diaponeurosporen-4-al => 4,4'-Diaponeurosporenic acid. 4,4'-Diaponeurosporen-4-al + Reduced acceptor + Oxygen <=> 4,4'-Diaponeurosporenic acid + Acceptor + H2O (R09728, EC 1.2.99.-). Catalysed by diapolycopene oxygenase: Fluta_0097.
* alpha-Carotene => Zeinoxanthin. alpha-Carotene + 2 Reduced ferredoxin + H+ + Oxygen <=> Zeinoxanthin + 2 Oxidized ferredoxin + H2O (R07530, EC 1.14.15.24). Catalysed by beta-carotene 3-hydroxylase: Fluta_0905.
* Canthaxanthin => Phoenicoxanthin. Canthaxanthin + 2 Reduced ferredoxin + H+ + Oxygen <=> Phoenicoxanthin + 2 Oxidized ferredoxin + H2O (R07568, EC 1.14.15.24). Catalysed by beta-carotene 3-hydroxylase: Fluta_0905.
* Phoenicoxanthin => Astaxanthin. Phoenicoxanthin + 2 Reduced ferredoxin + H+ + Oxygen <=> Astaxanthin + 2 Oxidized ferredoxin + H2O (R07572, EC 1.14.15.24). Catalysed by beta-carotene 3-hydroxylase: Fluta_0905.
* Prephytoene diphosphate => 15-cis-Phytoene. Prephytoene diphosphate <=> all-trans-Phytoene + Diphosphate (R07270, EC 2.5.1.32). Catalysed by 15-cis-phytoene synthase: Fluta_0935.
* 4,4'-Diaponeurosporene => 4,4'-Diaponeurosporenic acid. 4,4'-Diaponeurosporene + 3 Reduced acceptor + 3 Oxygen <=> 4,4'-Diaponeurosporenic acid + 3 Acceptor + 4 H2O (R07654). Catalysed by diapolycopene oxygenase: Fluta_0097.
* 4,4'-Diapolycopene => 4,4'-Diapolycopenedial. 4,4'-Diapolycopene + 4 Reduced acceptor + 4 Oxygen <=> 4,4'-Diapolycopenedial + 4 Acceptor + 6 H2O (R09671, EC 1.14.99.44). Catalysed by diapolycopene oxygenase: Fluta_0097.
* alpha-Cryptoxanthin => Lutein. alpha-Cryptoxanthin + 2 Reduced ferredoxin + H+ + Oxygen <=> Lutein + 2 Oxidized ferredoxin + H2O (R07851, EC 1.14.15.24). Catalysed by beta-carotene 3-hydroxylase: Fluta_0905.
* Echinenone => 3'-Hydroxyechinenone. Echinenone + 2 Reduced ferredoxin + H+ + Oxygen <=> 3'-Hydroxyechinenone + 2 Oxidized ferredoxin + H2O (R07561, EC 1.14.15.24). Catalysed by beta-carotene 3-hydroxylase: Fluta_0905.
* 3'-Hydroxyechinenone => Adonixanthin. 3'-Hydroxyechinenone + 2 Reduced ferredoxin + H+ + Oxygen <=> Adonixanthin + 2 Oxidized ferredoxin + H2O (R07569, EC 1.14.15.24). Catalysed by beta-carotene 3-hydroxylase: Fluta_0905.
* Echinenone => 3-Hydroxyechinenone. Echinenone + 2 Reduced ferredoxin + H+ + Oxygen <=> 3-Hydroxyechinenone + 2 Oxidized ferredoxin + H2O (R07562, EC 1.14.15.24). Catalysed by beta-carotene 3-hydroxylase: Fluta_0905.
* 3-Hydroxyechinenone => Adonixanthin. 3-Hydroxyechinenone + 2 Reduced ferredoxin + H+ + Oxygen <=> Adonixanthin + 2 Oxidized ferredoxin + H2O (R07570, EC 1.14.15.24). Catalysed by beta-carotene 3-hydroxylase: Fluta_0905.

[Modules complete in this genome]
* Lycopene biosynthesis, geranylgeranyl-PP => lycopene (M00097)
